Ubiquinone and other terpenoid-quinone biosynthesis - Archaeoglobus fulgidus DSM 8774
KEGG pathway afg00130
Organism: Archaeoglobus fulgidus DSM 8774 (Prokaryotes > Archaea > Methanobacteriota > Archaeoglobus)
Derived from the reference map by orthology, which does not show that the pathway is active here.
Class: Metabolism > Metabolism of cofactors and vitamins

Menaquinone biosynthesis, modified futalosine pathway (module M00931, partly present):
(1) Chorismate => 3-[(1-Carboxyvinyl)oxy]benzoate. Chorismate <=> 3-[(1-Carboxyvinyl)oxy]benzoate + H2O (R10666, EC 4.2.1.151). Catalysed by chorismate dehydratase: AFULGI_00003900.
(2) 3-[(1-Carboxyvinyl)oxy]benzoate => 6-Amino-6-deoxyfutalosine. S-Adenosyl-L-methionine + 3-[(1-Carboxyvinyl)oxy]benzoate + H2O <=> 6-Amino-6-deoxyfutalosine + L-Methionine + HCO3- (R10667, EC 2.5.1.120). Catalysed by aminodeoxyfutalosine synthase: AFULGI_00003890.
(3) 6-Amino-6-deoxyfutalosine => Dehypoxanthine futalosine. Reaction R10668. No gene is listed for this step.
(4) Dehypoxanthine futalosine => Cyclic dehypoxanthine futalosine. Dehypoxanthine futalosine + S-Adenosyl-L-methionine <=> Cyclic dehypoxanthine futalosine + 5'-Deoxyadenosine + L-Methionine (R08588, EC 1.21.98.1). Catalysed by cyclic dehypoxanthinyl futalosine synthase: AFULGI_00003910.
(5) Cyclic dehypoxanthine futalosine => 1,4-Dihydroxy-6-naphthoate. Cyclic dehypoxanthine futalosine <=> 1,4-Dihydroxy-6-naphthoate + Glycerone (R08589, EC 4.1.99.29). Catalysed by 5,8-dihydroxy-2-naphthoate synthase: AFULGI_00019530.

Further reactions:
* 4-Hydroxybenzoate + all-trans-Polyprenyl diphosphate => 4-Hydroxy-3-polyprenylbenzoate. all-trans-Polyprenyl diphosphate + 4-Hydroxybenzoate <=> 4-Hydroxy-3-polyprenylbenzoate + Diphosphate (R05000, EC 2.5.1.39). Catalysed by 4-hydroxybenzoate polyprenyltransferase: AFULGI_00024470.
* 4-Hydroxy-3-polyprenylbenzoate => 2-Polyprenylphenol. 2-Polyprenylphenol + CO2 <=> 4-Hydroxy-3-polyprenylbenzoate (R04985, EC 4.1.1.98). Catalysed by 4-hydroxy-3-polyprenylbenzoate decarboxylase: AFULGI_00001950; flavin prenyltransferase: AFULGI_00013130.
* Phylloquinone => Phylloquinol. Phylloquinone + NADH + H+ <=> Phylloquinol + NAD+ (R03816, EC 1.6.5.2). Catalysed by NAD(P)H dehydrogenase (quinone): AFULGI_00003420.
* Menaquinone => Menaquinol. Menaquinone + H+ + NADH <=> Menaquinol + NAD+ (R02964, EC 1.6.5.2). Catalysed by NAD(P)H dehydrogenase (quinone): AFULGI_00003420.
